Glycerophospholipid metabolism - Leminorella grimontii
KEGG pathway lgb00564
Organism: Leminorella grimontii (Prokaryotes > Bacteria > Enterobacteria > Leminorella)
Projected from a reference pathway through KEGG orthologs, so not all of it need apply to this organism.
Only part of this genome's gene assignments is listed here.
Class: Metabolism > Lipid metabolism

Phosphatidylethanolamine (PE) biosynthesis, PA => PS => PE (module M00093, complete in this genome)
Step 1: Phosphatidate => CDP-diacylglycerol. Reaction R01799.
Step 2: CDP-diacylglycerol => Phosphatidylserine. CDP-diacylglycerol + L-Serine <=> CMP + Phosphatidylserine (R01800, EC 2.7.8.8). Catalysed by CDP-diacylglycerol---serine O-phosphatidyltransferase: pssA (V8L73_04440).
Step 3: Phosphatidylserine => Phosphatidylethanolamine. Phosphatidylserine <=> Phosphatidylethanolamine + CO2 (R02055, EC 4.1.1.65). Catalysed by phosphatidylserine decarboxylase: asd (V8L73_16775).

Further reactions
sn-Glycerol 3-phosphate <=> Glycerone phosphate. sn-Glycerol 3-phosphate + NAD+ <=> Glycerone phosphate + NADH + H+ (R00842, EC 1.1.1.94). Catalysed by glycerol-3-phosphate dehydrogenase (NAD(P)+): gpsA (V8L73_01285).
sn-Glycerol 3-phosphate <=> Glycerone phosphate. sn-Glycerol 3-phosphate + NADP+ <=> Glycerone phosphate + NADPH + H+ (R00844, EC 1.1.1.94). Catalysed by glycerol-3-phosphate dehydrogenase (NAD(P)+): gpsA.
sn-Glycerol 3-phosphate <=> Glycerone phosphate. sn-Glycerol 3-phosphate + FAD <=> Glycerone phosphate + FADH2 (R00848, EC 1.1.5.3). Catalysed by glycerol-3-phosphate dehydrogenase: glpA (V8L73_01625), glpD (V8L73_01720); glycerol-3-phosphate dehydrogenase subunit B: glpB (V8L73_01630).
sn-Glycerol 3-phosphate => 1-Acyl-sn-glycerol 3-phosphate. sn-Glycerol 3-phosphate + Acyl-CoA <=> 1-Acyl-sn-glycerol 3-phosphate + CoA (R00851, EC 2.3.1.15). Catalysed by glycerol-3-phosphate O-acyltransferase: plsB (V8L73_02530).
sn-Glycerol 3-phosphate => 1-Acyl-sn-glycerol 3-phosphate. Acyl phosphate + sn-Glycerol 3-phosphate <=> 1-Acyl-sn-glycerol 3-phosphate + Orthophosphate (R12241, EC 2.3.1.275). Catalysed by acyl phosphate:glycerol-3-phosphate acyltransferase: plsY (V8L73_14695).
2-Acyl-sn-glycero-3-phosphoethanolamine => Phosphatidylethanolamine. Acyl-[acyl-carrier protein] + 2-Acyl-sn-glycero-3-phosphoethanolamine <=> Acyl-carrier protein + Phosphatidylethanolamine (R04864, EC 2.3.1.40). Catalysed by acyl-[acyl-carrier-protein]-phospholipid O-acyltransferase / long-chain-fatty-acid--[acyl-carrier-protein] ligase: aas (V8L73_03545).
CDP-diacylglycerol => Phosphatidylglycerophosphate. CDP-diacylglycerol + sn-Glycerol 3-phosphate <=> CMP + Phosphatidylglycerophosphate (R01801, EC 2.7.8.5). Catalysed by CDP-diacylglycerol---glycerol-3-phosphate 3-phosphatidyltransferase: pgsA (V8L73_08165).
Phosphatidylglycerophosphate => Phosphatidylglycerol. Phosphatidylglycerophosphate + H2O <=> Phosphatidylglycerol + Orthophosphate (R02029, EC 3.1.3.27). Catalysed by phosphatidylglycerophosphatase B: pgpB (V8L73_10515); phosphatidylglycerophosphatase C: yfhb (V8L73_04465).
Phosphatidylglycerol => Cardiolipin. 2 Phosphatidylglycerol <=> Cardiolipin + Glycerol (R07390, EC 2.7.8.-). Catalysed by cardiolipin synthase A/B: cls (V8L73_07980).

Other genes on the map
pldB (V8L73_01605): lysophospholipase [K01048; EC 3.1.1.5]

Modules complete in this genome
Phosphatidylethanolamine (PE) biosynthesis, PA => PS => PE (M00093)
